A KEGG organism pathway
Organism: Pseudomonas rhizosphaerae (Prokaryotes > Bacteria > other Gammaproteobacteria > Pseudomonas)
Genes are placed on KEGG's reference pathway by orthology. The organism may not use every step.

Reactions:
- Chorismate <=> Isochorismate (R01717, EC 5.4.4.2). Catalysed by isochorismate synthase: LT40_08450.
- 2,3-Dihydroxybenzoate => Enterochelin. 6 ATP + 3 2,3-Dihydroxybenzoate + 3 L-Serine <=> Enterochelin + 6 AMP + 6 Diphosphate (R07644, EC 6.3.2.14). Catalysed by enterobactin synthetase component D / holo-[acyl-carrier protein] synthase: LT40_04815; 2,3-dihydroxybenzoate---[aryl-carrier protein] ligase: entE (LT40_08455).
- Isochorismate => Salicylate. Isochorismate <=> Salicylate + Pyruvate (R06602, EC 4.2.99.21). Catalysed by isochorismate pyruvate lyase: LT40_08465.

Other genes on the map:
- /: holo-[acyl-carrier protein] synthase [EC:6.3.2.14 2.7.8.7]

This pathway is Biosynthesis of siderophore group nonribosomal peptides - Pseudomonas rhizosphaerae.
KEGG pathway prh01053
Class: Metabolism > Metabolism of terpenoids and polyketides
